S-adenosylmethioninamine biosynthesis in Salmonella enterica subsp. enterica serovar Typhimurium str. 14028S

Class: Amine and polyamine biosynthesis. Proteins placed by automatic annotation (unreviewed entries).

Sub-pathway: S-adenosylmethioninamine from S-adenosyl-L-methionine
Step 1 of 1: adenosylmethionine decarboxylase (EC 4.1.1.50). Genes: speD (STM14_0197, A0A0F6AWW1)
  S-adenosyl-L-methionine + H(+) = S-adenosyl 3-(methylsulfanyl)propylamine + CO2 [RHEA:15981]
